Organism: Croceicoccus marinus E4A9, genome GCF_001661675.2 (Alphaproteobacteria); 4 of 12 orthologous groups of one pathway present.

- MenH, 2-succinyl-6-hydroxy-2,4-cyclohexadiene-1-carboxylate synthase (COG0596; EC 4.2.99.20): A9D14_RS00940 (WP_232468685.1, 274 aa), A9D14_RS01715 (WP_066842409.1, 304 aa), A9D14_RS02235 (WP_066842587.1, 266 aa), A9D14_RS03135 (WP_066842873.1, 303 aa), A9D14_RS07535 (WP_083987770.1, 262 aa), A9D14_RS08880 (WP_066845434.1, 311 aa), A9D14_RS10135 (WP_066845927.1, 273 aa), A9D14_RS13005 (WP_066847201.1, 263 aa), A9D14_RS14670 (WP_232469057.1, 314 aa), A9D14_RS14700 (WP_083988087.1, 241 aa), A9D14_RS15565 (WP_232469100.1, 325 aa), A9D14_RS17105 (WP_066850566.1, 237 aa)
- MenE/FadK, O-succinylbenzoic acid-CoA ligase (COG0318; EC 6.2.1.26): A9D14_RS01245 (WP_232468691.1, 588 aa), A9D14_RS04985 (WP_066843510.1, 870 aa), A9D14_RS05140 (WP_066848321.1, 512 aa), A9D14_RS09920 (WP_066848849.1, 560 aa), A9D14_RS13630 (WP_083987937.1, 578 aa), A9D14_RS14720 (WP_087910601.1, 556 aa), A9D14_RS16160 (WP_083988165.1, 578 aa), A9D14_RS16400 (WP_066850331.1, 551 aa), A9D14_RS16610 (WP_066850409.1, 543 aa)
- FadM, 1,4-dihydroxy-2-naphthoyl-CoA hydrolase (COG0824; EC 3.1.2.28): A9D14_RS02845 (WP_066842786.1, 146 aa), A9D14_RS09150 (WP_083988026.1, 186 aa), A9D14_RS11885 (WP_198302016.1, 141 aa)
- MtnN, Futalosine hydrolase (COG0775; EC 3.2.2.26): A9D14_RS10205 (WP_066845978.1, 479 aa)
Not found in this genome: MenF (COG1169), MenD (COG1165), MenC (COG1441), MenB (COG0447), MenA (COG1575), MqnA (COG1427), Add (COG1816), MqnD (COG2107)

Pathway or system: Menaquinone biosynthesis.
